# Photosynthesis > photophosphorylation > photosystem II > photosynthetic acclimation

Organism: Erigeron canadensis
Source: MapMan bin assignment (PLAZA 5.0)

Photosynthesis > photophosphorylation > photosystem II > photosynthetic acclimation > regulatory phosphorylation (4):
ECA233G4417, ECA238G0412, ECA247G2519, ECA248G2822

Photosynthesis > photophosphorylation > photosystem II > photosynthetic acclimation > regulatory acetylation (1):
ECA248G3306

Photosynthesis > photophosphorylation > photosystem II > photosynthetic acclimation > non-photochemical quenching (NPQ) (13):
- ECA240G2713
- ECA238G2290
- ECA233G3168
- ECA246G0578
- ECA236G4406
- ECA248G0748
- ECA238G3598
- ECA232G4555
- ECA248G3650
- ECA238G3450
- ECA238G3644
- ECA248G2645
- ECA236G1248

Photosynthesis > photophosphorylation > photosystem II > photosynthetic acclimation > thylakoid grana stacking (8):
ECA232G0565, ECA236G4382, ECA238G3689, ECA234G4582, ECA232G2088, ECA247G0981, ECA236G1767, ECA246G0920

Photosynthesis > photophosphorylation > photosystem II > photosynthetic acclimation > acclimation factor activities (6):
- ECA232G3341
- ECA234G3820
- ECA236G0374
- ECA238G2043
- ECA238G4202
- ECA240G2980

Identifier: 1.1.1.5
Parent bin: Photosynthesis > photophosphorylation > photosystem II
Child terms with annotated genes: Photosynthesis > photophosphorylation > photosystem II > photosynthetic acclimation > regulatory phosphorylation (4); Photosynthesis > photophosphorylation > photosystem II > photosynthetic acclimation > regulatory acetylation (1); Photosynthesis > photophosphorylation > photosystem II > photosynthetic acclimation > non-photochemical quenching (NPQ) (13); Photosynthesis > photophosphorylation > photosystem II > photosynthetic acclimation > thylakoid grana stacking (8); Photosynthesis > photophosphorylation > photosystem II > photosynthetic acclimation > acclimation factor activities (6)
